CTP biosynthesis via salvage pathway in Cairina moschata

Class: Pyrimidine metabolism. Proteins placed by automatic annotation (unreviewed entries).

Sub-pathway: CTP from cytidine
Step 1 of 3: uridine/cytidine kinase (EC 2.7.1.48). Genes: ENSCMMG00000003853.1 (A0A8C3BKY7), ENSCMMG00000010125.1 (A0A8C3C6A0), ENSCMMG00000006580.1 (A0A8C3GHR8)
  uridine + ATP = UMP + ADP + H(+) [RHEA:16825]
  cytidine + ATP = CMP + ADP + H(+) [RHEA:24674]
Step 1 of 3: uridine/cytidine kinase (EC 2.7.1.48). Genes: ENSCMMG00000006093.1 (A0A8C3BUY1), ENSCMMG00000010125.1 (A0A8C3CA38)
  cytidine + ATP = CMP + ADP + H(+) [RHEA:24674]
  uridine + ATP = UMP + ADP + H(+) [RHEA:16825]
